A KEGG organism pathway
Organism: Desertifilum tharense (Prokaryotes > Bacteria > Cyanobacteriota > Desertifilum)
Projected from a reference pathway through KEGG orthologs, so not all of it need apply to this organism.
Only part of this genome's gene assignments is listed here.

## Reactions
Pantetheine 4'-phosphate <=> Dephospho-CoA. ATP + Pantetheine 4'-phosphate <=> Diphosphate + Dephospho-CoA (R03035, EC 2.7.7.3). Catalysed by pantetheine-phosphate adenylyltransferase: ccsB (BH720_012380).
Dephospho-CoA => CoA. ATP + Dephospho-CoA <=> ADP + CoA (R00130, EC 2.7.1.24). Catalysed by dephospho-CoA kinase: coaE (BH720_004960).
CoA + Apo-[acyl-carrier protein] => Acyl-carrier protein + Adenosine 3',5'-bisphosphate. CoA + Apo-[acyl-carrier protein] <=> Adenosine 3',5'-bisphosphate + Acyl-carrier protein (R01625, EC 2.7.8.7). Catalysed by holo-[acyl-carrier protein] synthase: BH720_003905.
Pyruvate => (S)-2-Acetolactate. (S)-2-Acetolactate + CO2 <=> 2 Pyruvate (R00226, EC 2.2.1.6). Catalysed by acetolactate synthase I/III small subunit: ilvN (BH720_023205).
5,6-Dihydrouracil => 3-Ureidopropionate. 5,6-Dihydrouracil + H2O <=> 3-Ureidopropionate (R02269, EC 3.5.2.2). Catalysed by dihydropyrimidinase: hydA (BH720_017495).

The pathway described above: Pantothenate and CoA biosynthesis - Desertifilum tharense
KEGG pathway dtb00770
Class: Metabolism > Metabolism of cofactors and vitamins
